Organism: Zhouia amylolytica AD3. Proteins placed by automatic annotation (unreviewed entries).

Sub-pathway: GMP from XMP (L-Gln route)
Step 1 of 1: GMP synthase (glutamine-hydrolyzing) (EC 6.3.5.2). Genes: guaA (P278_04530, W2UUI7)
  XMP + L-glutamine + ATP + H2O = GMP + L-glutamate + AMP + diphosphate + 2 H(+) [RHEA:11680]

Pathway: GMP biosynthesis (purine metabolism) in Zhouia amylolytica AD3.
